MapMan bin: Photosynthesis > photophosphorylation > chlororespiration > NADH dehydrogenase-like (NDH) complex > lumen subcomplex L > component PnsL2/PQL1
Species: Brassica rapa
Database: MapMan bin assignment (PLAZA 5.0)
Identifier: 1.1.8.1.4.2
Parent bin: Photosynthesis > photophosphorylation > chlororespiration > NADH dehydrogenase-like (NDH) complex > lumen subcomplex L

Genes assigned to this bin (2):
- BraA09t41607Z
- BraA06t24199Z
